# Sulfur metabolism - Phaeobacter gallaeciensis DSM 26640
KEGG pathway pgd00920
Organism: Phaeobacter gallaeciensis DSM 26640 (Prokaryotes > Bacteria > Alphaproteobacteria > Phaeobacter)
Projected from a reference pathway through KEGG orthologs, so not all of it need apply to this organism.
Class: Metabolism > Energy metabolism

Sulfur is an essential element for life and the metabolism of organic sulfur compounds plays an important role in the global sulfur cycle. Sulfur occurs in various oxidation states ranging from +6 in sulfate to -2 in sulfide (H2S). Sulfate reduction can occur in both an energy consuming assimilatory pathway and an energy producing dissimilatory pathway. The assimilatory pathway, which is found in a wide range of organisms, produces reduced sulfur compounds for the biosynthesis of S-containing amino acids and does not lead to direct excretion of sulfide. In the dissimilatory pathway, which is restricted to obligatory anaerobic bacterial and archaeal lineages, sulfate (or sulfur) is the terminal electron acceptor of the respiratory chain producing large quantities of inorganic sulfide. Both pathways start from the activation of sulfate by reaction with ATP to form adenylyl sulfate (APS). In the assimilatory pathway APS is converted to 3'-phosphoadenylyl sulfate (PAPS) and then reduced to sulfite, and sulfite is further reduced to sulfide by the assimilatory sulfite reductase. In the dissimilatory pathway APS is directly reduced to sulfite, and sulfite is further reduced to sulfide by the dissimilatory sulfite reductase. The capacity for oxidation of sulfur is quite widespread among bacteria and archaea, comprising phototrophs and chemolithoautotrophs. The SOX (sulfur-oxidation) system is a well-known sulfur oxidation pathway and is found in both photosynthetic and non-photosynthetic sulfur-oxidizing bacteria. Green sulfur bacteria and purple sulfur bacteria carry out anoxygenic photosynthesis with reduced sulfur compounds such as sulfide and elemental sulfur, as well as thiosulfate (in some species with the SOX system), as the electron donor for photoautotrophic growth. In some chemolithoautotrophic sulfur oxidizers (such as Thiobacillus denitrificans), it has been suggested that dissimilatory sulfur reduction enzymes operate in the reverse direction, forming a sulfur oxidation pathway from sulfite to APS and then to sulfate.

## Cysteine biosynthesis, serine => cysteine (module M00021, complete in this genome)
Step 1: L-Serine => O-Acetyl-L-serine. L-Serine + Acetyl-CoA <=> O-Acetyl-L-serine + CoA (R00586, EC 2.3.1.30). Catalysed by serine O-acetyltransferase: Gal_01565.
Step 2: O-Acetyl-L-serine + Hydrogen sulfide => L-Cysteine. O-Acetyl-L-serine + Hydrogen sulfide <=> L-Cysteine + Acetate (R00897, EC 2.5.1.47). Catalysed by cysteine synthase: Gal_02008.

## Dimethylsulfoniopropionate (DMSP) degradation, demethylation pathway, DMSP => methanethiol (module M00990, partly present)
Step 1: S,S-Dimethyl-beta-propiothetin => 3-(Methylthio)propanoate. Reaction R10333. No gene is listed for this step.
Step 2: 3-(Methylthio)propanoate => 3-(Methylthio)propanoyl-CoA. ATP + 3-(Methylthio)propanoate + CoA <=> AMP + Diphosphate + 3-(Methylthio)propanoyl-CoA (R10820, EC 6.2.1.44). Catalysed by 3-(methylthio)propionyl---CoA ligase: Gal_03623, Gal_02206.
Step 3: 3-(Methylthio)propanoyl-CoA => 3-(Methylthio)acryloyl-CoA. 3-(Methylthio)propanoyl-CoA + Acceptor <=> 3-(Methylthio)acryloyl-CoA + Reduced acceptor (R11130, EC 1.3.99.41). Catalysed by 3-(methylsulfanyl)propanoyl-CoA dehydrogenase: Gal_03919, Gal_02198, Gal_03191.
Step 4: 3-(Methylthio)acryloyl-CoA => Methanethiol + Acetaldehyde. 3-(Methylthio)acryloyl-CoA + 2 H2O <=> Acetaldehyde + Methanethiol + CoA + CO2 (R10936, EC 4.2.1.155). Catalysed by (methylthio)acryloyl-CoA hydratase: Gal_03918.

## Further reactions
  Sulfate <=> Adenylyl sulfate. ATP + Sulfate <=> Diphosphate + Adenylyl sulfate (R00529, EC 2.7.7.4). Catalysed by sulfate adenylyltransferase: Gal_00912.
  3'-Phosphoadenylyl sulfate => Sulfite. Thioredoxin + 3'-Phosphoadenylyl sulfate <=> Thioredoxin disulfide + Sulfite + Adenosine 3',5'-bisphosphate (R02021, EC 1.8.4.8). Catalysed by phosphoadenosine phosphosulfate reductase: Gal_01326.
  Sulfite <=> Hydrogen sulfide. Hydrogen sulfide + 3 NADP+ + 3 H2O <=> Sulfite + 3 NADPH + 3 H+ (R00858, EC 1.8.1.2). Catalysed by sulfite reductase (NADPH) hemoprotein beta-component: Gal_01327.
  Thiosulfate => Sulfate. Thiosulfate + 5 H2O + 8 Ferricytochrome c <=> 2 Sulfate + 8 Ferrocytochrome c + 10 H+ (R10151). Catalysed by L-cysteine S-thiosulfotransferase: Gal_02160; L-cysteine S-thiosulfotransferase: Gal_02163; S-sulfosulfanyl-L-cysteine sulfohydrolase: Gal_02159; sulfane dehydrogenase subunit SoxC: Gal_02158; sulfur-oxidizing protein SoxY: Gal_02162; sulfur-oxidizing protein SoxZ: Gal_02161; S-disulfanyl-L-cysteine oxidoreductase SoxD: Gal_02157.
  3'-Phosphoadenylyl sulfate => Adenylyl sulfate. 3'-Phosphoadenylyl sulfate + H2O <=> Adenylyl sulfate + Orthophosphate (R00508, EC 3.1.3.7). Catalysed by 3'(2'), 5'-bisphosphate nucleotidase: Gal_03517.
  O-Succinyl-L-homoserine + Hydrogen sulfide => Succinate + L-Homocysteine. O-Succinyl-L-homoserine + Hydrogen sulfide <=> L-Homocysteine + Succinate (R01288, EC 2.5.1.-). Catalysed by O-succinylhomoserine sulfhydrylase: Gal_01037, Gal_01821.
  Sulfite => Sulfate. Sulfite + Quinone + H2O <=> Sulfate + Hydroquinone (R11487, EC 1.8.5.6). Catalysed by sulfite dehydrogenase (quinone) subunit SoeA: Gal_00541; sulfite dehydrogenase (quinone) subunit SoeB: Gal_00540; sulfite dehydrogenase (quinone) subunit SoeC: Gal_00539.
  Methanethiol => Hydrogen sulfide. Methanethiol + Oxygen + H2O <=> Hydrogen sulfide + Formaldehyde + Hydrogen peroxide (R01851, EC 1.8.3.4). Catalysed by methanethiol oxidase: Gal_02776.
  Thiosulfate => Sulfite. Thiosulfate + Cyanide ion <=> Sulfite + Thiocyanate (R01931, EC 2.8.1.1). Catalysed by thiosulfate/3-mercaptopyruvate sulfurtransferase: Gal_00488.
  L-Homoserine => O-Succinyl-L-homoserine. Succinyl-CoA + L-Homoserine <=> CoA + O-Succinyl-L-homoserine (R01777, EC 2.3.1.46). Catalysed by homoserine O-succinyltransferase/O-acetyltransferase: Gal_01944.
  Alkanesulfonate => Sulfite. Alkanesulfonate + Reduced FMN + Oxygen <=> Aldehyde + FMN + Sulfite + H2O (R07210, EC 1.14.14.5). Catalysed by alkanesulfonate monooxygenase: Gal_02025.
  Methanesulfonic acid => Sulfite. Methanesulfonic acid + Reduced FMN + Oxygen <=> FMN + Sulfite + H2O + Formaldehyde (R10206, EC 1.14.14.34, 1.14.14.5). Catalysed by alkanesulfonate monooxygenase: Gal_02025.

## Modules complete in this genome
  Cysteine biosynthesis, serine => cysteine (M00021)
  Sulfur oxidation, SOX system, thiosulfate => sulfate (M00595)
